XMP biosynthesis via de novo pathway in Desulfopila aestuarii DSM 18488

Class: Purine metabolism. Proteins placed by automatic annotation (unreviewed entries).

Sub-pathway: XMP from IMP
Step 1 of 1: IMP dehydrogenase (EC 1.1.1.205). Genes: guaB (SAMN02745220_02339, A0A1M7Y7A4)
  IMP + NAD(+) + H2O = XMP + NADH + H(+) [RHEA:11708]
